A KEGG organism pathway
Organism: Stygiolobus caldivivus (Prokaryotes > Archaea > Thermoproteota > Stygiolobus)
Genes are placed on KEGG's reference pathway by orthology. The organism may not use every step.

Reactions:
  D-Ribose 5-phosphate + D-Glyceraldehyde 3-phosphate + L-Glutamine => Pyridoxal phosphate. D-Ribose 5-phosphate + D-Glyceraldehyde 3-phosphate + L-Glutamine <=> Pyridoxal phosphate + L-Glutamate + 3 H2O + Orthophosphate (R10089, EC 4.3.3.6). Catalysed by pyridoxal 5'-phosphate synthase pdxS subunit: KN1_26360; pyridoxal 5'-phosphate synthase pdxT subunit: KN1_26370.
  O-Phospho-4-hydroxy-L-threonine => 4-Hydroxy-L-threonine. O-Phospho-4-hydroxy-L-threonine + H2O <=> 4-Hydroxy-L-threonine + Orthophosphate (R05086, EC 4.2.3.1). Catalysed by threonine synthase: KN1_02310, KN1_24920.

This pathway is Vitamin B6 metabolism - Stygiolobus caldivivus.
KEGG pathway csty00750
Class: Metabolism > Metabolism of cofactors and vitamins

Modules complete in this genome:
  Pyridoxal phosphate biosynthesis, R5P + glyceraldehyde-3P + glutamine => pyridoxal-P (M00916)
